Organism: Vibrio aquimaris. Proteins placed by automatic annotation (unreviewed entries).

Sub-pathway: pyridoxal 5'-phosphate from pyridoxine 5'-phosphate
Step 1 of 1: pyridoxal 5'-phosphate synthase (EC 1.4.3.5). Genes: pdxH (FIV01_18045, A0A5P9CR76)
  pyridoxine 5'-phosphate + O2 = pyridoxal 5'-phosphate + H2O2 [RHEA:15149]
  pyridoxamine 5'-phosphate + O2 + H2O = pyridoxal 5'-phosphate + H2O2 + NH4(+) [RHEA:15817]

Pathway: pyridoxal 5'-phosphate salvage (cofactor metabolism) in Vibrio aquimaris.
